1-deoxy-D-xylulose 5-phosphate biosynthesis in Halopseudomonas salegens

Class: Metabolic intermediate biosynthesis. Proteins placed by automatic annotation (unreviewed entries).

Sub-pathway: 1-deoxy-D-xylulose 5-phosphate from D-glyceraldehyde 3-phosphate and pyruvate
Step 1 of 1: 1-deoxy-D-xylulose-5-phosphate synthase (EC 2.2.1.7). Genes: dxs (SAMN05216210_0108, A0A1H2DYF9)
  D-glyceraldehyde 3-phosphate + pyruvate + H(+) = 1-deoxy-D-xylulose 5-phosphate + CO2 [RHEA:12605]
